Pathway: Thiamine metabolism - Idiomarina piscisalsi
KEGG pathway ipi00730
Organism: Idiomarina piscisalsi (Prokaryotes > Bacteria > other Gammaproteobacteria > Idiomarina)
Genes are placed on KEGG's reference pathway by orthology. The organism may not use every step.
Class: Metabolism > Metabolism of cofactors and vitamins

Thiamine biosynthesis, prokaryotes, AIR (+ DXP/tyrosine) => TMP/TPP (module M00127, complete in this genome)
(1) Sulfur-carrier protein => Adenylyl-[sulfur-carrier protein]. Sulfur-carrier protein + ATP <=> Adenylyl-[sulfur-carrier protein] + Diphosphate (R07459, EC 2.7.7.73). Catalysed by sulfur carrier protein ThiS adenylyltransferase: CEW91_07265.
(2) Adenylyl-[sulfur-carrier protein] => Thiocarboxy-[sulfur-carrier protein]. [Enzyme]-S-sulfanylcysteine + Adenylyl-[sulfur-carrier protein] + Reduced acceptor <=> AMP + Thiocarboxy-[sulfur-carrier protein] + [Enzyme]-cysteine + Acceptor (R07461, EC 2.8.1.4). Catalysed by tRNA uracil 4-sulfurtransferase: CEW91_02490.
(3) New starting compound: L-Tyrosine => Iminoglycine. L-Tyrosine + S-Adenosyl-L-methionine + Reduced acceptor <=> Iminoglycine + 4-Cresol + 5'-Deoxyadenosine + L-Methionine + Acceptor (R10246, EC 4.1.99.19). Catalysed by 2-iminoacetate synthase: CEW91_07280.
(4) 1-Deoxy-D-xylulose 5-phosphate + Iminoglycine + Thiocarboxy-[sulfur-carrier protein] => 2-[(2R,5Z)-2-Carboxy-4-methylthiazol-5(2H)-ylidene]ethyl phosphate. 1-Deoxy-D-xylulose 5-phosphate + Iminoglycine + Thiocarboxy-[sulfur-carrier protein] <=> 2-[(2R,5Z)-2-Carboxy-4-methylthiazol-5(2H)-ylidene]ethyl phosphate + Sulfur-carrier protein + 2 H2O (R10247, EC 2.8.1.10). Catalysed by thiazole synthase: CEW91_07275.
(5) 2-[(2R,5Z)-2-Carboxy-4-methylthiazol-5(2H)-ylidene]ethyl phosphate => 2-(2-Carboxy-4-methylthiazol-5-yl)ethyl phosphate. Reaction R09977. No gene is listed for this step.
(6) New starting compound: Aminoimidazole ribotide => 4-Amino-2-methyl-5-(phosphooxymethyl)pyrimidine. Aminoimidazole ribotide + S-Adenosyl-L-methionine <=> 4-Amino-2-methyl-5-(phosphooxymethyl)pyrimidine + 5'-Deoxyadenosine + L-Methionine + Formate + CO (R03472, EC 4.1.99.17). Catalysed by phosphomethylpyrimidine synthase: CEW91_07255.
(7) 4-Amino-2-methyl-5-(phosphooxymethyl)pyrimidine => 4-Amino-5-hydroxymethyl-2-methylpyrimidine diphosphate. ATP + 4-Amino-2-methyl-5-(phosphooxymethyl)pyrimidine <=> ADP + 4-Amino-5-hydroxymethyl-2-methylpyrimidine diphosphate (R04509, EC 2.7.4.7). Catalysed by hydroxymethylpyrimidine kinase / phosphomethylpyrimidine kinase / thiamine-phosphate diphosphorylase: CEW91_07260.
(8) 4-Amino-5-hydroxymethyl-2-methylpyrimidine diphosphate + 2-(2-Carboxy-4-methylthiazol-5-yl)ethyl phosphate => Thiamin monophosphate. 4-Amino-5-hydroxymethyl-2-methylpyrimidine diphosphate + 2-(2-Carboxy-4-methylthiazol-5-yl)ethyl phosphate <=> Thiamin monophosphate + Diphosphate + CO2 (R10712, EC 2.5.1.3). Catalysed by hydroxymethylpyrimidine kinase / phosphomethylpyrimidine kinase / thiamine-phosphate diphosphorylase: CEW91_07260.
(9) Thiamin monophosphate => Thiamin diphosphate. ATP + Thiamin monophosphate <=> ADP + Thiamin diphosphate (R00617, EC 2.7.4.16). Catalysed by thiamine-monophosphate kinase: thiL (CEW91_02455).

Thiamine salvage pathway, HMP/HET => TMP (module M00899, partly present)
(1) 5-(2-Hydroxyethyl)-4-methylthiazole => 4-Methyl-5-(2-phosphooxyethyl)thiazole. Reaction R04448. No gene is listed for this step.
(2) New starting compound: 4-Amino-5-hydroxymethyl-2-methylpyrimidine => 4-Amino-2-methyl-5-(phosphooxymethyl)pyrimidine. ATP + 4-Amino-5-hydroxymethyl-2-methylpyrimidine <=> ADP + 4-Amino-2-methyl-5-(phosphooxymethyl)pyrimidine (R03471, EC 2.7.1.49). Catalysed by hydroxymethylpyrimidine kinase / phosphomethylpyrimidine kinase / thiamine-phosphate diphosphorylase: CEW91_07260.
(3) 4-Amino-2-methyl-5-(phosphooxymethyl)pyrimidine => 4-Amino-5-hydroxymethyl-2-methylpyrimidine diphosphate. Reaction R04509 (CEW91_07260), as in step 7 of module M00127.
(4) 4-Amino-5-hydroxymethyl-2-methylpyrimidine diphosphate + 4-Methyl-5-(2-phosphooxyethyl)thiazole => Thiamin monophosphate. 4-Amino-5-hydroxymethyl-2-methylpyrimidine diphosphate + 4-Methyl-5-(2-phosphooxyethyl)thiazole <=> Diphosphate + Thiamin monophosphate (R03223, EC 2.5.1.3). Catalysed by hydroxymethylpyrimidine kinase / phosphomethylpyrimidine kinase / thiamine-phosphate diphosphorylase: CEW91_07260.

Further reactions
Thiamin monophosphate => Thiamine. Thiamin monophosphate + H2O <=> Thiamine + Orthophosphate (R02135, EC 3.1.3.1, 3.1.3.100). Catalysed by alkaline phosphatase: CEW91_02985; ribosome biogenesis GTPase / thiamine phosphate phosphatase: CEW91_01570.
Thiamin diphosphate => Thiamin monophosphate. Thiamin diphosphate + H2O <=> Thiamin monophosphate + Orthophosphate (R00615, EC 3.6.1.-). Catalysed by ribosome biogenesis GTPase / thiamine phosphate phosphatase: CEW91_01570.
Thiamin diphosphate => Thiamin triphosphate. Thiamin diphosphate + ADP <=> Thiamin triphosphate + AMP (R11319, EC 2.7.4.3). Catalysed by adenylate kinase: CEW91_03885.
Thiamine => Thiamin monophosphate. ATP + Thiamine <=> ADP + Thiamin monophosphate (R02134, EC 2.7.1.89). Catalysed by thiamine kinase: CEW91_01300.
D-Glyceraldehyde 3-phosphate + Pyruvate => 1-Deoxy-D-xylulose 5-phosphate. Pyruvate + D-Glyceraldehyde 3-phosphate <=> 1-Deoxy-D-xylulose 5-phosphate + CO2 (R05636, EC 2.2.1.7). Catalysed by 1-deoxy-D-xylulose-5-phosphate synthase: CEW91_02465.
[Enzyme]-cysteine + L-Cysteine => [Enzyme]-S-sulfanylcysteine. [Enzyme]-cysteine + L-Cysteine <=> [Enzyme]-S-sulfanylcysteine + L-Alanine (R07460, EC 2.8.1.7). Catalysed by cysteine desulfurase: CEW91_02840, CEW91_08605.

Compounds on the reference map, across all species
NAD+; Pyridoxal phosphate; Pyruvate; Glycine; Thiamin diphosphate; L-Tyrosine; L-Cysteine; D-Glyceraldehyde 3-phosphate; Thiamine; Thiamin monophosphate; 4-Amino-5-hydroxymethyl-2-methylpyrimidine; Thiamine acetic acid; Thiamin triphosphate; Aminoimidazole ribotide; 5-(2-Hydroxyethyl)-4-methylthiazole; 4-Methyl-5-(2-phosphooxyethyl)thiazole; 4-Amino-2-methyl-5-(phosphooxymethyl)pyrimidine; 4-Amino-5-hydroxymethyl-2-methylpyrimidine diphosphate; Thiamine aldehyde; 1-Deoxy-D-xylulose 5-phosphate; Iminoglycine; Sulfur-carrier protein; [Enzyme]-cysteine; [Enzyme]-S-sulfanylcysteine; Adenylyl-[sulfur-carrier protein]; Thiocarboxy-[sulfur-carrier protein]; N-Formyl-4-amino-5-aminomethyl-2-methylpyrimidine; 2-[(2R,5Z)-2-Carboxy-4-methylthiazol-5(2H)-ylidene]ethyl phosphate; 2-(2-Carboxy-4-methylthiazol-5-yl)ethyl phosphate; 4-Amino-5-aminomethyl-2-methylpyrimidine; ADP-5-ethyl-4-methylthiazole-2-carboxylate

Modules complete in this genome
Thiamine biosynthesis, prokaryotes, AIR (+ DXP/tyrosine) => TMP/TPP (M00127)

Related pathways
Glycolysis / Gluconeogenesis; Purine metabolism; Glycine, serine and threonine metabolism; Cysteine and methionine metabolism; Phenylalanine, tyrosine and tryptophan biosynthesis; Vitamin B6 metabolism
